A KEGG organism pathway
Organism: Pterocles gutturalis (yellow-throated sandgrouse) (Eukaryotes > Animals > Birds > other Neoaves)
Genes are placed on KEGG's reference pathway by orthology. The organism may not use every step.

Genes
  DEFB1 (104470104): beta-defensin 1 [K23125]
  104463807: LOW QUALITY PROTEIN: ATP-binding cassette sub-family A member 1-like [K05641]
  ABCA2 (104466893): LOW QUALITY PROTEIN: ATP-binding cassette sub-family A member 2 [K05642]
  104469633: LOW QUALITY PROTEIN: ATP-binding cassette sub-family A member 3-like [K05643]
  ABCA13 (104463487): LOW QUALITY PROTEIN: ATP-binding cassette sub-family A member 13 [K05647]
  104472212: LOW QUALITY PROTEIN: ATP-binding cassette sub-family A member 5-like [K05648]
  104462648: LOW QUALITY PROTEIN: ATP-binding cassette sub-family A member 10-like [K05651]
  104462649: LOW QUALITY PROTEIN: ATP-binding cassette sub-family A member 9-like [K05651]
  104465876: LOW QUALITY PROTEIN: ATP-binding cassette sub-family B member 9-like [K05656]
  ABCB10 (104458301): ATP-binding cassette sub-family B member 10, mitochondrial [K05657]
  104468719: multidrug resistance protein 1-like [K05660]
  ABCB6 (104469034): LOW QUALITY PROTEIN: ATP-binding cassette sub-family B member 6, mitochondrial [K05661]
  ABCB7 (104461742): ATP-binding cassette sub-family B member 7, mitochondrial [K05662]
  104457576: bile salt export pump-like [K05664]
  ABCC1 (104467632): multidrug resistance-associated protein 1 [K05665; EC 7.6.2.3]
  ABCC2 (104462224): LOW QUALITY PROTEIN: canalicular multispecific organic anion transporter 1 [K05666]
  ABCC3 (104467010): canalicular multispecific organic anion transporter 2 [K05667]
  ABCC4 (104467656): multidrug resistance-associated protein 4 [K05673]
  ABCC5 (104471688): multidrug resistance-associated protein 5 [K05668]
  104457665: multidrug resistance-associated protein 6-like [K05669]
  ABCC10 (104466237): LOW QUALITY PROTEIN: multidrug resistance-associated protein 7 [K05674]
  104469733: multidrug resistance-associated protein 1-like [K05670]
  CFTR (104472123): cystic fibrosis transmembrane conductance regulator [K05031; EC 5.6.1.6]
  ABCC8 (104465852): ATP-binding cassette sub-family C member 8 [K05032]
  ABCC9 (104462704): ATP-binding cassette sub-family C member 9 [K05033]
  104457727: ATP-binding cassette sub-family D member 2 [K05676; EC 7.6.2.4]
  ABCD3 (104458331): ATP-binding cassette sub-family D member 3 [K05677; EC 7.6.2.4]
  ABCD4 (104463153): ATP-binding cassette sub-family D member 4 [K05678; EC 7.6.2.8]
  ABCG1 (104470647): ATP-binding cassette sub-family G member 1 isoform X1 [K05679]
  ABCG4 (104470266): LOW QUALITY PROTEIN: ATP-binding cassette sub-family G member 4 [K05680]
  ABCG2 (104459402): ATP-binding cassette sub-family G member 2 [K05681]
  104462957: LOW QUALITY PROTEIN: ATP-binding cassette sub-family G member 2-like [K05681]
  ABCG5 (104457642): ATP-binding cassette sub-family G member 5 [K05683]
  ABCG8 (104463856): LOW QUALITY PROTEIN: ATP-binding cassette sub-family G member 8 [K05684]

Name of this pathway: ABC transporters - Pterocles gutturalis (yellow-throated sandgrouse)
KEGG pathway pguu02010
Class: Environmental Information Processing > Membrane transport
